Organism: Durio zibethinus
Source: MapMan bin assignment (PLAZA 5.0)

Genes assigned to this bin (2):
- Duzib192G0697
- Duzib235G0053

MapMan bin: Protein biosynthesis > translation initiation > mRNA loading > eIF4F mRNA unwinding complex > component eIF4E
Identifier: 17.4.2.3.1
Parent bin: Protein biosynthesis > translation initiation > mRNA loading > eIF4F mRNA unwinding complex
